L-lysine degradation via saccharopine pathway in Desulfosarcina widdelii

Class: Amino-acid degradation. Proteins placed by automatic annotation (unreviewed entries).

Sub-pathway: glutaryl-CoA from L-lysine
Step 6 of 6: dihydrolipoyllysine-residue succinyltransferase (EC 2.3.1.61). Genes: DSCW_37850 (A0A5K7Z5T4)
  N(6)-[(R)-dihydrolipoyl]-L-lysyl-[protein] + succinyl-CoA = N(6)-[(R)-S(8)-succinyldihydrolipoyl]-L-lysyl-[protein] + CoA [RHEA:15213]
